Ergosterol biosynthesis in Gelatoporia subvermispora B

Class: Steroid metabolism. Proteins placed by automatic annotation (unreviewed entries).

Other members. Genes: CERSUDRAFT_116156 (M2PH61)
